L-homoserine biosynthesis

Organism: Chromochloris zofingiensis
Source: CzofingiensisCyc enzyme list, placed on PMN pathways by enzyme name (computationally predicted pathway/genome database)

Reaction steps:
1. L-aspartate + ATP => L-aspartyl-4-phosphate + ADP (EC 2.7.2.4; ASPARTATEKIN-RXN)
   enzyme: aspartate kinase, encoded by Cz08g14200, Cz16g14260
2. L-aspartyl-4-phosphate + NADPH + H+ <=> L-aspartate 4-semialdehyde + phosphate + NADP+ (EC 1.2.1.11; ASPARTATE-SEMIALDEHYDE-DEHYDROGENASE-RXN)
   enzyme: aspartate-semialdehyde dehydrogenase, encoded by Cz04g20200
3. L-aspartate 4-semialdehyde + NAD(P)H + H+ => L-homoserine + NAD(P)+ (EC 1.1.1.3; HOMOSERDEHYDROG-RXN)
   enzyme: homoserine dehydrogenase, encoded by Cz02g01150, Cz16g14260

Genes (4): Cz08g14200, Cz16g14260, Cz04g20200, Cz02g01150

Identifier: HOMOSERSYN-PWY
Pathway class: Other Amino Acid Biosynthesis
Part of: superpathway of L-threonine biosynthesis; superpathway of L-isoleucine biosynthesis I; superpathway of L-lysine, L-threonine and L-methionine biosynthesis II
Linked pathways: L-homoserine -> L-methionine biosynthesis I -> L-threonine biosynthesis; L-homoserine -> L-threonine biosynthesis -> L-methionine biosynthesis I; L-aspartate -> L-aspartate biosynthesis
Evidence in the reference record: experimental

Summary (from the reference record of this pathway):
General Background: The amino-acid L-aspartate is central to the synthesis of several other amino-acids (see superpathway of lysine, threonine and methionine biosynthesis II), amongst those are L-threonine and L-methionine. Both of these compounds are synthesized from L-homoserine via O-phospho-L-homoserine. The pathway presented here shows the conversion of L-aspartate into O-phospho-L-homoserine. Although this pathway is composed of three catalytic steps, in bacteria and plant, the first (EC 2.7.2.4) and third (EC 1.1.1.3) of these steps are catalyzed by a multifunctional enzyme [PMID 16216875].
